Organism: Cryobacterium mannosilyticum. Proteins placed by automatic annotation (unreviewed entries).

Sub-pathway: protein N(6)-(lipoyl)lysine from octanoyl-[acyl-carrier-protein]
Step 1 of 2: lipoyl(octanoyl) transferase (EC 2.3.1.181). Genes: lipB (E3O32_01760, A0A4R8WEF4)
  octanoyl-[ACP] + L-lysyl-[protein] = N(6)-octanoyl-L-lysyl-[protein] + holo-[ACP] + H(+) [RHEA:17665]
Step 2 of 2: lipoyl synthase (EC 2.8.1.8). Genes: lipA (E3O32_01755, A0A4R8WGT8)
  [[Fe-S] cluster scaffold protein carrying a second [4Fe-4S](2+) cluster] + N(6)-octanoyl-L-lysyl-[protein] + 2 oxidized [2Fe-2S]-[ferredoxin] + 2 S-adenosyl-L-methionine + 4 H(+) = [[Fe-S] cluster scaffold protein] + N(6)-[(R)-dihydrolipoyl]-L-lysyl-[protein] + 4 Fe(3+) + 2 hydrogen sulfide + 2 5'-deoxyadenosine + 2 L-methionine + 2 reduced [2Fe-2S]-[ferredoxin] [RHEA:16585]

Pathway: protein lipoylation via endogenous pathway (protein modification) in Cryobacterium mannosilyticum.
